A KEGG organism pathway
Organism: Renibacterium salmoninarum (Prokaryotes > Bacteria > Actinomycetota > Renibacterium)
Projected from a reference pathway through KEGG orthologs, so not all of it need apply to this organism.

Reactions:
- L-Glutamate => L-Glutamyl 5-phosphate. ATP + L-Glutamate <=> ADP + L-Glutamyl 5-phosphate (R00239, EC 2.7.2.11). Catalysed by glutamate 5-kinase: RSal33209_3246.
- L-Glutamyl 5-phosphate => L-Glutamate 5-semialdehyde. L-Glutamate 5-semialdehyde + Orthophosphate + NADP+ <=> L-Glutamyl 5-phosphate + NADPH + H+ (R03313, EC 1.2.1.41). Catalysed by glutamate-5-semialdehyde dehydrogenase: RSal33209_3245.

The pathway described above: Carbapenem biosynthesis - Renibacterium salmoninarum
KEGG pathway rsa00332
Class: Metabolism > Biosynthesis of other secondary metabolites
